Organism: Helianthus annuus
Source: MapMan bin assignment (PLAZA 5.0)

Genes assigned to this bin (2):
- HanXRQChr12g0377171
- HanXRQChr14g0445181

MapMan bin: Lipid metabolism > lipid degradation > fatty acid degradation > glyoxylate cycle > peroxisomal NAD-dependent malate dehydrogenase
Identifier: 5.7.3.6.5
Parent bin: Lipid metabolism > lipid degradation > fatty acid degradation > glyoxylate cycle
